Organism: Drosophila mojavensis. Proteins placed by automatic annotation (unreviewed entries).

Member: medium-chain acyl-CoA dehydrogenase (EC 1.3.8.7). Genes: Dmoj\GI12250 (Dmoj_GI12250, B4L0Z8)
  a medium-chain 2,3-saturated fatty acyl-CoA + oxidized [electron-transfer flavoprotein] + H(+) = a medium-chain (2E)-enoyl-CoA + reduced [electron-transfer flavoprotein] [RHEA:14477]

Pathway: mitochondrial fatty acid beta-oxidation (lipid metabolism) in Drosophila mojavensis.
